Organism: Aurantiacibacter zhengii. Proteins placed by automatic annotation (unreviewed entries).

Other members. Genes: cobA (D2V07_05745, A0A418NV59), D2V07_03615 (A0A418NXJ0)

Pathway: siroheme biosynthesis (porphyrin-containing compound metabolism) in Aurantiacibacter zhengii.
